CMP-3-deoxy-D-manno-octulosonate biosynthesis in Methylomonas denitrificans

Class: Nucleotide-sugar biosynthesis. Proteins placed by automatic annotation (unreviewed entries).

Sub-pathway: CMP-3-deoxy-D-manno-octulosonate from 3-deoxy-D-manno-octulosonate and CTP
Step 1 of 1: 3-deoxy-manno-octulosonate cytidylyltransferase (EC 2.7.7.38). Genes: kdsB (JT25_022245, A0A140E6Z5)
  3-deoxy-alpha-D-manno-oct-2-ulosonate + CTP = CMP-3-deoxy-beta-D-manno-octulosonate + diphosphate [RHEA:23448]
